Organism: Advenella incenata. Proteins placed by automatic annotation (unreviewed entries).

Sub-pathway: glycolate from 2-phosphoglycolate
Step 1 of 1: phosphoglycolate phosphatase (EC 3.1.3.18). Genes: EV681_0703 (A0A4Q7VR85)
  2-phosphoglycolate + H2O = glycolate + phosphate [RHEA:14369]

Pathway: glycolate biosynthesis (organic acid metabolism) in Advenella incenata.
